Target: SMIM20
Organism: Homo sapiens
Evidence: text mining, prediction, high-throughput screens or automatic expansion of pathway diagrams; not curated as such by hand
Identifier: Q8N5G0
Protein name: Small integral membrane protein 20

Text-mined or predicted regulation:
- Transcription factors without a cited paper, each regulates transcription of SMIM20: BACH1, NFE2L1, NFE2L2, NR2C2, SOX10 [ReMap, DoRothEA confidence D]; CEBPA, CTCF, E2F1, EGR1, ESR1, ETS1, FOS, FOXA1, GATA3, HNF4A, MITF, PRDM14, SOX2, TAL1, TFAP2C [PAZAR, DoRothEA confidence D]